MapMan bin: Carbohydrate metabolism > nucleotide sugar biosynthesis > GDP-D-mannose biosynthesis > GDP-D-mannose pyrophosphohydrolase (NUDT9)
Species: Chara braunii
Database: MapMan bin assignment (PLAZA 5.0)
Identifier: 3.13.1.3
Parent bin: Carbohydrate metabolism > nucleotide sugar biosynthesis > GDP-D-mannose biosynthesis

Genes assigned to this bin (1):
- CBR_g415
